Purine metabolism - Lichenicola cladoniae
KEGG pathway lck00230
Organism: Lichenicola cladoniae (Prokaryotes > Bacteria > Alphaproteobacteria > Lichenicola)
Derived from the reference map by orthology, which does not show that the pathway is active here.
Class: Metabolism > Nucleotide metabolism

[De novo purine biosynthesis, PRPP + glutamine => IMP (module M00048, complete in this genome)]
1) 5-Phospho-alpha-D-ribose 1-diphosphate + L-Glutamine => 5-Phosphoribosylamine. 5-Phosphoribosylamine + Diphosphate + L-Glutamate <=> L-Glutamine + 5-Phospho-alpha-D-ribose 1-diphosphate + H2O (R01072, EC 2.4.2.14). Catalysed by amidophosphoribosyltransferase: HN018_16140.
2) 5-Phosphoribosylamine => 5'-Phosphoribosylglycinamide. ATP + 5-Phosphoribosylamine + Glycine <=> ADP + Orthophosphate + 5'-Phosphoribosylglycinamide (R04144, EC 6.3.4.13). Catalysed by phosphoribosylamine---glycine ligase: purD (HN018_17500).
3) 5'-Phosphoribosylglycinamide => 5'-Phosphoribosyl-N-formylglycinamide. 10-Formyltetrahydrofolate + 5'-Phosphoribosylglycinamide <=> Tetrahydrofolate + 5'-Phosphoribosyl-N-formylglycinamide (R04325, EC 2.1.2.2). Catalysed by phosphoribosylglycinamide formyltransferase 1: HN018_14370.
4) 5'-Phosphoribosyl-N-formylglycinamide => 2-(Formamido)-N1-(5'-phosphoribosyl)acetamidine. ATP + 5'-Phosphoribosyl-N-formylglycinamide + L-Glutamine + H2O <=> ADP + Orthophosphate + 2-(Formamido)-N1-(5'-phosphoribosyl)acetamidine + L-Glutamate (R04463, EC 6.3.5.3). Catalysed by phosphoribosylformylglycinamidine synthase subunit PurS: purS (HN018_04695); phosphoribosylformylglycinamidine synthase subunit PurQ / glutaminase: purQ (HN018_04705); phosphoribosylformylglycinamidine synthase subunit PurL: purL (HN018_04710).
5) 2-(Formamido)-N1-(5'-phosphoribosyl)acetamidine => Aminoimidazole ribotide. ATP + 2-(Formamido)-N1-(5'-phosphoribosyl)acetamidine <=> ADP + Orthophosphate + Aminoimidazole ribotide (R04208, EC 6.3.3.1). Catalysed by phosphoribosylformylglycinamidine cyclo-ligase: HN018_14365.
6) Aminoimidazole ribotide => 5-Carboxyamino-1-(5-phospho-D-ribosyl)imidazole. ATP + Aminoimidazole ribotide + HCO3- <=> ADP + Orthophosphate + 5-Carboxyamino-1-(5-phospho-D-ribosyl)imidazole (R07404, EC 6.3.4.18). Catalysed by 5-(carboxyamino)imidazole ribonucleotide synthase: HN018_07155.
7) 5-Carboxyamino-1-(5-phospho-D-ribosyl)imidazole <=> 1-(5-Phospho-D-ribosyl)-5-amino-4-imidazolecarboxylate (R07405, EC 5.4.99.18). Catalysed by 5-(carboxyamino)imidazole ribonucleotide mutase: purE (HN018_07160).
8) 1-(5-Phospho-D-ribosyl)-5-amino-4-imidazolecarboxylate <=> 1-(5'-Phosphoribosyl)-5-amino-4-(N-succinocarboxamide)-imidazole. ATP + 1-(5-Phospho-D-ribosyl)-5-amino-4-imidazolecarboxylate + L-Aspartate <=> ADP + Orthophosphate + 1-(5'-Phosphoribosyl)-5-amino-4-(N-succinocarboxamide)-imidazole (R04591, EC 6.3.2.6). Catalysed by phosphoribosylaminoimidazole-succinocarboxamide synthase: HN018_04690.
9) 1-(5'-Phosphoribosyl)-5-amino-4-(N-succinocarboxamide)-imidazole <=> 1-(5'-Phosphoribosyl)-5-amino-4-imidazolecarboxamide. 1-(5'-Phosphoribosyl)-5-amino-4-(N-succinocarboxamide)-imidazole <=> Fumarate + 1-(5'-Phosphoribosyl)-5-amino-4-imidazolecarboxamide (R04559, EC 4.3.2.2). Catalysed by adenylosuccinate lyase: HN018_04680.
10) 1-(5'-Phosphoribosyl)-5-amino-4-imidazolecarboxamide => 1-(5'-Phosphoribosyl)-5-formamido-4-imidazolecarboxamide. 10-Formyltetrahydrofolate + 1-(5'-Phosphoribosyl)-5-amino-4-imidazolecarboxamide <=> Tetrahydrofolate + 1-(5'-Phosphoribosyl)-5-formamido-4-imidazolecarboxamide (R04560, EC 2.1.2.3). Catalysed by phosphoribosylaminoimidazolecarboxamide formyltransferase / IMP cyclohydrolase: purH (HN018_21220).
11) 1-(5'-Phosphoribosyl)-5-formamido-4-imidazolecarboxamide <=> IMP. IMP + H2O <=> 1-(5'-Phosphoribosyl)-5-formamido-4-imidazolecarboxamide (R01127, EC 3.5.4.10). Catalysed by phosphoribosylaminoimidazolecarboxamide formyltransferase / IMP cyclohydrolase: purH.

[Guanine ribonucleotide biosynthesis, IMP => GDP,GTP (module M00050, complete in this genome)]
1) IMP => Xanthosine 5'-phosphate. IMP + NAD+ + H2O <=> Xanthosine 5'-phosphate + NADH + H+ (R01130, EC 1.1.1.205). Catalysed by IMP dehydrogenase: guaB (HN018_09550).
2) Xanthosine 5'-phosphate => GMP. ATP + Xanthosine 5'-phosphate + Ammonia <=> AMP + Diphosphate + GMP (R01230, EC 6.3.5.2). Catalysed by GMP synthase (glutamine-hydrolysing): HN018_13355, guaA (HN018_18675). Alternatively: ATP + Xanthosine 5'-phosphate + L-Glutamine + H2O <=> AMP + Diphosphate + GMP + L-Glutamate (R01231, EC 6.3.5.2). Catalysed by GMP synthase (glutamine-hydrolysing): HN018_13355, guaA.
3) GMP <=> GDP. ATP + GMP <=> ADP + GDP (R00332, EC 2.7.4.8). Catalysed by guanylate kinase: gmk (HN018_14960).
4) GDP <=> GTP. ATP + GDP <=> ADP + GTP (R00330, EC 2.7.4.6). Catalysed by nucleoside-diphosphate kinase: ndk (HN018_14390).

[Adenine ribonucleotide biosynthesis, IMP => ADP,ATP (module M00049, complete in this genome)]
1) IMP => N6-(1,2-Dicarboxyethyl)-AMP. GTP + IMP + L-Aspartate <=> GDP + Orthophosphate + N6-(1,2-Dicarboxyethyl)-AMP (R01135, EC 6.3.4.4). Catalysed by adenylosuccinate synthase: HN018_12780.
2) N6-(1,2-Dicarboxyethyl)-AMP => AMP. N6-(1,2-Dicarboxyethyl)-AMP <=> Fumarate + AMP (R01083, EC 4.3.2.2). Catalysed by adenylosuccinate lyase: HN018_04680.
3) AMP <=> ADP. ATP + AMP <=> 2 ADP (R00127, EC 2.7.4.3). Catalysed by adenylate kinase: HN018_05310, HN018_21055, HN018_25310.
4) ADP <=> ATP. ATP + NDP <=> ADP + Nucleoside triphosphate (R00331, EC 2.7.4.6). Catalysed by nucleoside-diphosphate kinase: ndk.

[Deoxyribonucleotide biosynthesis, ADP/GDP/CDP/UDP => dATP/dGTP/dCTP/dUTP (module M00053, complete in this genome)]
1) ADP => dADP. dADP + Thioredoxin disulfide + H2O <=> Thioredoxin + ADP (R02017, EC 1.17.4.1). Catalysed by ribonucleoside-diphosphate reductase alpha chain: HN018_16855, HN018_18670; ribonucleoside-diphosphate reductase beta chain: HN018_18530.
2) dADP <=> dATP. ATP + dADP <=> ADP + dATP (R01137, EC 2.7.4.6). Catalysed by nucleoside-diphosphate kinase: ndk.
3) New starting compound: GDP => dGDP. dGDP + Thioredoxin disulfide + H2O <=> GDP + Thioredoxin (R02019, EC 1.17.4.1). Catalysed by ribonucleoside-diphosphate reductase alpha chain: HN018_16855, HN018_18670; ribonucleoside-diphosphate reductase beta chain: HN018_18530.
4) dGDP <=> dGTP. ATP + dGDP <=> ADP + dGTP (R01857, EC 2.7.4.6). Catalysed by nucleoside-diphosphate kinase: ndk.
5) New starting compound: CDP => dCDP. dCDP + Thioredoxin disulfide + H2O <=> Thioredoxin + CDP (R02024, EC 1.17.4.1). Catalysed by ribonucleoside-diphosphate reductase alpha chain: HN018_16855, HN018_18670; ribonucleoside-diphosphate reductase beta chain: HN018_18530.
6) dCDP => dCTP. ATP + dCDP <=> ADP + dCTP (R02326, EC 2.7.4.6). Catalysed by nucleoside-diphosphate kinase: ndk.
7) New starting compound: UDP => dUDP. dUDP + Thioredoxin disulfide + H2O <=> Thioredoxin + UDP (R02018, EC 1.17.4.1). Catalysed by ribonucleoside-diphosphate reductase alpha chain: HN018_16855, HN018_18670; ribonucleoside-diphosphate reductase beta chain: HN018_18530.
8) dUDP => dUTP. ATP + dUDP <=> ADP + dUTP (R02331, EC 2.7.4.6). Catalysed by nucleoside-diphosphate kinase: ndk.

[Purine degradation, xanthine => urea (module M00546, partly present)]
1) Xanthine => Urate. Xanthine + NAD+ + H2O <=> Urate + NADH + H+ (R02103, EC 1.17.1.4). Catalysed by xanthine dehydrogenase YagR molybdenum-binding subunit: HN018_07585, HN018_17785; xanthine dehydrogenase YagS FAD-binding subunit: HN018_07580, HN018_17790; xanthine dehydrogenase YagT iron-sulfur-binding subunit: HN018_07575, HN018_17795.
2) Urate => 5-Hydroxyisourate. Urate + NADH + H+ + Oxygen <=> 5-Hydroxyisourate + NAD+ + H2O (R09514, EC 1.14.13.113). Catalysed by FAD-dependent urate hydroxylase: HN018_01180, HN018_03430, HN018_19065, HN018_22880.
3) 5-Hydroxyisourate => 5-Hydroxy-2-oxo-4-ureido-2,5-dihydro-1H-imidazole-5-carboxylate. 5-Hydroxyisourate + H2O <=> 5-Hydroxy-2-oxo-4-ureido-2,5-dihydro-1H-imidazole-5-carboxylate (R06601, EC 3.5.2.17). Catalysed by 5-hydroxyisourate hydrolase: uraH (HN018_19060).
4) 5-Hydroxy-2-oxo-4-ureido-2,5-dihydro-1H-imidazole-5-carboxylate => (S)-Allantoin. 5-Hydroxy-2-oxo-4-ureido-2,5-dihydro-1H-imidazole-5-carboxylate <=> (S)-Allantoin + CO2 (R06604, EC 4.1.1.97). Catalysed by 2-oxo-4-hydroxy-4-carboxy-5-ureidoimidazoline decarboxylase: uraD (HN018_11485).
5) (S)-Allantoin <=> Allantoate. (S)-Allantoin + H2O <=> Allantoate (R02425, EC 3.5.2.5). Catalysed by allantoinase: HN018_01080, HN018_22910; allantoinase: puuE (HN018_08815).
6) Allantoate <=> Urea. Reaction R02422. No gene is listed for this step.

[Adenine ribonucleotide degradation, AMP => Urate (module M00958, partly present)]
1) AMP => IMP. Reaction R00181. No gene is listed for this step.
2) IMP => Inosine. Reaction R01126. No gene is listed for this step.
3) From the substrate of step 1: AMP => Adenosine. Reaction R00183. No gene is listed for this step.
4) Adenosine => Inosine. Adenosine + H2O <=> Inosine + Ammonia (R01560, EC 3.5.4.4). Catalysed by adenosine deaminase: HN018_15000; purine-nucleoside/S-methyl-5'-thioadenosine phosphorylase / adenosine deaminase: pgeF (HN018_16555).
5) Inosine <=> Hypoxanthine. Inosine + Orthophosphate <=> Hypoxanthine + alpha-D-Ribose 1-phosphate (R01863, EC 2.4.2.1). Catalysed by purine-nucleoside/S-methyl-5'-thioadenosine phosphorylase / adenosine deaminase: pgeF.
6) Hypoxanthine => Xanthine. Hypoxanthine + NAD+ + H2O <=> Xanthine + NADH + H+ (R01768, EC 1.17.1.4). Catalysed by xanthine dehydrogenase YagR molybdenum-binding subunit: HN018_07585, HN018_17785; xanthine dehydrogenase YagS FAD-binding subunit: HN018_07580, HN018_17790; xanthine dehydrogenase YagT iron-sulfur-binding subunit: HN018_07575, HN018_17795.
7) Xanthine => Urate. Reaction R02103 (HN018_07585, HN018_17785, HN018_07580, HN018_17790, HN018_07575, HN018_17795), as in step 1 of module M00546.

[Guanine ribonucleotide degradation, GMP => Urate (module M00959, partly present)]
1) GMP => Guanosine. Reaction R01227. No gene is listed for this step.
2) Guanosine <=> Guanine. Guanosine + Orthophosphate <=> Guanine + alpha-D-Ribose 1-phosphate (R02147, EC 2.4.2.1). Catalysed by purine-nucleoside/S-methyl-5'-thioadenosine phosphorylase / adenosine deaminase: pgeF.
3) Guanine => Xanthine. Guanine + H2O <=> Xanthine + Ammonia (R01676, EC 3.5.4.3). Catalysed by guanine deaminase: HN018_16180, guaD (HN018_19900).
4) Xanthine => Urate. Reaction R02103 (HN018_07585, HN018_17785, HN018_07580, HN018_17790, HN018_07575, HN018_17795), as in step 1 of module M00546.

[Further reactions]
- D-Ribose 5-phosphate => 5-Phospho-alpha-D-ribose 1-diphosphate. ATP + D-Ribose 5-phosphate <=> AMP + 5-Phospho-alpha-D-ribose 1-diphosphate (R01049, EC 2.7.6.1). Catalysed by ribose-phosphate pyrophosphokinase: HN018_16545, HN018_18340.
- 1-(5'-Phosphoribosyl)-5-amino-4-imidazolecarboxamide <=> 5-Amino-4-imidazolecarboxyamide. 1-(5'-Phosphoribosyl)-5-amino-4-imidazolecarboxamide + Diphosphate <=> 5-Amino-4-imidazolecarboxyamide + 5-Phospho-alpha-D-ribose 1-diphosphate (R04378, EC 2.4.2.7). Catalysed by adenine phosphoribosyltransferase: HN018_14845.
- AMP => Adenine. AMP + H2O <=> Adenine + D-Ribose 5-phosphate (R00182, EC 3.2.2.4). Catalysed by AMP nucleosidase: HN018_08435.
- Adenine => Hypoxanthine. Adenine + H2O <=> Hypoxanthine + Ammonia (R01244, EC 3.5.4.2). Catalysed by adenine deaminase: HN018_06445.
- dAMP <=> dADP. ATP + dAMP <=> ADP + dADP (R01547, EC 2.7.4.3). Catalysed by adenylate kinase: HN018_05310, HN018_21055, HN018_25310.
- Deoxyadenosine => Deoxyinosine. Deoxyadenosine + H2O <=> Deoxyinosine + Ammonia (R02556, EC 3.5.4.4). Catalysed by adenosine deaminase: HN018_15000.
- AMP <=> Adenine. AMP + Diphosphate <=> Adenine + 5-Phospho-alpha-D-ribose 1-diphosphate (R00190, EC 2.4.2.7). Catalysed by adenine phosphoribosyltransferase: HN018_14845.
- Adenosine <=> Adenine. Adenosine + Orthophosphate <=> Adenine + alpha-D-Ribose 1-phosphate (R01561, EC 2.4.2.1). Catalysed by purine-nucleoside/S-methyl-5'-thioadenosine phosphorylase / adenosine deaminase: pgeF.
- Xanthine => Xanthosine 5'-phosphate. Xanthosine 5'-phosphate + Diphosphate <=> Xanthine + 5-Phospho-alpha-D-ribose 1-diphosphate (R02142, EC 2.4.2.22). Catalysed by xanthine phosphoribosyltransferase: gpt (HN018_12825).
- (S)-Allantoin <=> (R)(-)-Allantoin (R03925, EC 5.1.99.3). Catalysed by allantoin racemase: HN018_03545.
- Allantoate => (S)-Ureidoglycine. Allantoate + H2O <=> (S)-Ureidoglycine + Ammonia + CO2 (R02423, EC 3.5.3.9). Catalysed by allantoate deiminase: HN018_19055.
- Urea => HCO3- + Ammonia. Urea + 2 H2O <=> HCO3- + 2 Ammonia (R13420, EC 3.5.1.5). Catalysed by urease subunit alpha: ureC (HN018_01220); urease subunit beta: HN018_01215; urease subunit gamma: HN018_01210.
- (S)-Ureidoglycine => Glycine + Oxalureate. (S)-Ureidoglycine + Glyoxylate <=> Glycine + Oxalureate (R10908, EC 2.6.1.112). Catalysed by (S)-ureidoglycine---glyoxylate transaminase: HN018_20575.
- ATP => AMP. ATP + H2O <=> AMP + Diphosphate (R00087, EC 3.6.1.9). Catalysed by nucleoside triphosphate diphosphatase: mazG (HN018_10655).
- Guanine => GMP. GMP + Diphosphate <=> Guanine + 5-Phospho-alpha-D-ribose 1-diphosphate (R01229, EC 2.4.2.22). Catalysed by xanthine phosphoribosyltransferase: gpt.
- dGTP => dGMP. dGTP + H2O <=> dGMP + Diphosphate (R01855, EC 3.6.1.-). Catalysed by XTP/dITP diphosphohydrolase: rdgB (HN018_08100).
- dGMP <=> dGDP. ATP + dGMP <=> ADP + dGDP (R02090, EC 2.7.4.8). Catalysed by guanylate kinase: gmk.
- N6-Succino-2-amino-2'-deoxyadenylate => dZMP. N6-Succino-2-amino-2'-deoxyadenylate <=> dZMP + Fumarate (R12851, EC 4.3.2.2). Catalysed by adenylosuccinate lyase: HN018_04680.
- dZMP => dZDP. dZMP + ATP <=> dZDP + ADP (R12852, EC 2.7.4.8). Catalysed by guanylate kinase: gmk.
- dZDP => dZTP. dZDP + ATP <=> dZTP + ADP (R12853, EC 2.7.4.6). Catalysed by nucleoside-diphosphate kinase: ndk.
- dGTP => Deoxyguanosine. dGTP + H2O <=> Deoxyguanosine + Triphosphate (R01856, EC 3.1.5.1). Catalysed by dGTPase: HN018_10955.
- GTP => GMP. GTP + H2O <=> GMP + Diphosphate (R00426, EC 3.6.1.9). Catalysed by nucleoside triphosphate diphosphatase: mazG.
- GTP => Guanosine 3'-diphosphate 5'-triphosphate. ATP + GTP <=> AMP + Guanosine 3'-diphosphate 5'-triphosphate (R00429, EC 2.7.6.5). Catalysed by GTP diphosphokinase / guanosine-3',5'-bis(diphosphate) 3'-diphosphatase: HN018_09855.
- Guanosine 3'-diphosphate 5'-triphosphate <=> Guanosine 3',5'-bis(diphosphate). Guanosine 3'-diphosphate 5'-triphosphate + H2O <=> Guanosine 3',5'-bis(diphosphate) + Orthophosphate (R03409, EC 3.6.1.11, 3.6.1.40). Catalysed by exopolyphosphatase / guanosine-5'-triphosphate,3'-diphosphate pyrophosphatase: HN018_09520, HN018_14320.
- Guanosine 3',5'-bis(diphosphate) <=> GDP. Guanosine 3',5'-bis(diphosphate) + H2O <=> GDP + Diphosphate (R00336, EC 3.1.7.2). Catalysed by GTP diphosphokinase / guanosine-3',5'-bis(diphosphate) 3'-diphosphatase: HN018_09855.
- IDP <=> ITP. ATP + IDP <=> ADP + ITP (R00722, EC 2.7.4.6). Catalysed by nucleoside-diphosphate kinase: ndk.
- ITP => IMP. ITP + H2O <=> IMP + Diphosphate (R00720, EC 3.6.1.66). Catalysed by XTP/dITP diphosphohydrolase: rdgB; nucleoside triphosphate diphosphatase: mazG.
- alpha-D-Ribose 1-phosphate <=> D-Ribose 5-phosphate (R01057, EC 5.4.2.2). Catalysed by phosphoglucomutase: HN018_25580.
- XTP => Xanthosine 5'-phosphate. XTP + H2O <=> Xanthosine 5'-phosphate + Diphosphate (R02720, EC 3.6.1.66). Catalysed by XTP/dITP diphosphohydrolase: rdgB.
- dIDP <=> dITP. ATP + dIDP <=> ADP + dITP (R03530, EC 2.7.4.6). Catalysed by nucleoside-diphosphate kinase: ndk.
- dITP => 2'-Deoxyinosine 5'-phosphate. dITP + H2O <=> 2'-Deoxyinosine 5'-phosphate + Diphosphate (R03531, EC 3.6.1.66). Catalysed by XTP/dITP diphosphohydrolase: rdgB.
- 2',3'-Cyclic AMP => 3'-AMP. 2',3'-Cyclic AMP + H2O <=> 3'-AMP (R03537, EC 3.1.4.16). Catalysed by 2',3'-cyclic-nucleotide 2'-phosphodiesterase / 3'-nucleotidase: HN018_01440; 2',3'-cyclic-nucleotide 2'-phosphodiesterase: HN018_08415.
- 3'-AMP => Adenosine. 3'-AMP + H2O <=> Adenosine + Orthophosphate (R01562, EC 3.1.3.6). Catalysed by 2',3'-cyclic-nucleotide 2'-phosphodiesterase / 3'-nucleotidase: HN018_01440.
- 2',3'-Cyclic GMP => Guanosine 3'-phosphate. 2',3'-Cyclic GMP + H2O <=> Guanosine 3'-phosphate (R05135, EC 3.1.4.16). Catalysed by 2',3'-cyclic-nucleotide 2'-phosphodiesterase / 3'-nucleotidase: HN018_01440; 2',3'-cyclic-nucleotide 2'-phosphodiesterase: HN018_08415.
- Guanosine 3'-phosphate => Guanosine. Guanosine 3'-phosphate + H2O <=> Guanosine + Orthophosphate (R02148, EC 3.1.3.6). Catalysed by 2',3'-cyclic-nucleotide 2'-phosphodiesterase / 3'-nucleotidase: HN018_01440.
- Sulfate => Adenylyl sulfate. ATP + Sulfate <=> Diphosphate + Adenylyl sulfate (R00529, EC 2.7.7.4). Catalysed by bifunctional enzyme CysN/CysC: cysN (HN018_14440); sulfate adenylyltransferase subunit 2: cysD (HN018_14445).
- Adenylyl sulfate => 3'-Phosphoadenylyl sulfate. ATP + Adenylyl sulfate <=> ADP + 3'-Phosphoadenylyl sulfate (R00509, EC 2.7.1.25). Catalysed by bifunctional enzyme CysN/CysC: cysN.

[Modules complete in this genome]
- De novo purine biosynthesis, PRPP + glutamine => IMP (M00048)
- Adenine ribonucleotide biosynthesis, IMP => ADP,ATP (M00049)
- Guanine ribonucleotide biosynthesis, IMP => GDP,GTP (M00050)
- Deoxyribonucleotide biosynthesis, ADP/GDP/CDP/UDP => dATP/dGTP/dCTP/dUTP (M00053)
- PRPP biosynthesis, ribose-5P => PRPP (M00005)
